L-arginine biosynthesis in Monoraphidium neglectum

Class: Amino-acid biosynthesis. Proteins placed by automatic annotation (unreviewed entries).

Sub-pathway: N(2)-acetyl-L-ornithine from L-glutamate
Step 1 of 4: amino-acid N-acetyltransferase (EC 2.3.1.1); glutamate N-acetyltransferase (EC 2.3.1.35). Genes: MNEG_0962 (A0A0D2K9Q6)
  L-glutamate + acetyl-CoA = N-acetyl-L-glutamate + CoA + H(+) [RHEA:24292]
  N(2)-acetyl-L-ornithine + L-glutamate = N-acetyl-L-glutamate + L-ornithine [RHEA:15349]
Step 3 of 4: N-acetyl-gamma-glutamyl-phosphate reductase (EC 1.2.1.38). Genes: MNEG_5668 (A0A0D2N9E6)
  N-acetyl-L-glutamate 5-semialdehyde + phosphate + NADP(+) = N-acetyl-L-glutamyl 5-phosphate + NADPH + H(+) [RHEA:21588]

Not placed at a step:
Other members. Genes: MNEG_10347 (A0A0D2KPU5), MNEG_0567 (A0A0D2MY22)
